A KEGG organism pathway
Organism: Drosophila yakuba (Eukaryotes > Animals > Insects > Diptera)
Projected from a reference pathway through KEGG orthologs, so not all of it need apply to this organism.

[Reactions]
* Phenylpyruvate <=> L-Phenylalanine. L-Phenylalanine + 2-Oxoglutarate <=> Phenylpyruvate + L-Glutamate (R00694, EC 2.6.1.1, 2.6.1.5). Catalysed by tyrosine aminotransferase: Dyak_GE17134; aspartate aminotransferase, cytoplasmic: Dyak_GE11758; aspartate aminotransferase, mitochondrial: Dyak_GE15280.
* 3-(4-Hydroxyphenyl)pyruvate <=> L-Tyrosine. L-Tyrosine + 2-Oxoglutarate <=> 3-(4-Hydroxyphenyl)pyruvate + L-Glutamate (R00734, EC 2.6.1.1, 2.6.1.5). Catalysed by tyrosine aminotransferase: Dyak_GE17134; aspartate aminotransferase, cytoplasmic: Dyak_GE11758; aspartate aminotransferase, mitochondrial: Dyak_GE15280.
* L-Phenylalanine => L-Tyrosine. Tetrahydrobiopterin + L-Phenylalanine + Oxygen <=> Dihydrobiopterin + L-Tyrosine + H2O (R01795, EC 1.14.16.1). Catalysed by phenylalanine-4-hydroxylase: Dyak_Hn (Dyak_GE21640).

The pathway described above: Phenylalanine, tyrosine and tryptophan biosynthesis - Drosophila yakuba
KEGG pathway dya00400
Class: Metabolism > Amino acid metabolism
